Clusters of the STRING functional association network
Organism: Candida tropicalis MYA-3404
Each line gives the genes, then the name.

CTRG_01120, CTRG_03037, CTRG_03119, CTRG_03591, CTRG_06104 -> Mixed, incl. Pyruvate transport, and AP-2 adaptor complex
CTRG_00617, CTRG_03370, CTRG_03399, CTRG_04190, CTRG_04640, CTRG_04859 -> Proton-transporting ATP synthase complex assembly, and Leucine Rich repeat
CTRG_00366, CTRG_00618, CTRG_00978, CTRG_01040, CTRG_01042, CTRG_02016, CTRG_01872, CTRG_02455, CTRG_02517, CTRG_02518, CTRG_02588, CTRG_03649, CTRG_04036, CTRG_04117, CTRG_04373, CTRG_04604, CTRG_05577, CTRG_05661, CTRG_05802, CTRG_05899, CTRG_05941, CTRG_05954, PAC1 -> Microtubule-based movement, and Protein localization to microtubule end
CTRG_00216, CTRG_00217, CTRG_00250, CTRG_00327, CTRG_00405, CTRG_00413, CTRG_00512, CTRG_00668, CTRG_00779, CTRG_00809, CTRG_02015, CTRG_02098, CTRG_01508, CTRG_01781, CTRG_02528, CTRG_02744, CTRG_02818, CTRG_02360, CTRG_03436, CTRG_03461, CTRG_03471, CTRG_03667, CTRG_03948, CTRG_04216, CTRG_03878, CTRG_04324, CTRG_04389, CTRG_04475, CTRG_04623, CTRG_04646, CTRG_04795, CTRG_06114 -> Phagophore assembly site, and L-tyrosine transmembrane transporter activity
CTRG_00216, CTRG_00217, CTRG_00250, CTRG_00327, CTRG_00405, CTRG_00413, CTRG_00668, CTRG_00779, CTRG_00809, CTRG_02015, CTRG_02098, CTRG_01508, CTRG_02528, CTRG_02818, CTRG_03436, CTRG_03667, CTRG_03948, CTRG_04216, CTRG_03878, CTRG_04324, CTRG_04389, CTRG_04475, CTRG_04623, CTRG_04795, CTRG_06114 -> Phagophore assembly site, and 2OG-Fe(II) oxygenase superfamily
CTRG_00216, CTRG_00217, CTRG_00250, CTRG_00405, CTRG_00668, CTRG_00779, CTRG_00809, CTRG_01508, CTRG_02528, CTRG_02818, CTRG_03436, CTRG_03667, CTRG_03948, CTRG_04216, CTRG_04324, CTRG_04389, CTRG_04475, CTRG_04623, CTRG_04795, CTRG_06114 -> Autophagy - other
CTRG_00668, CTRG_00779, CTRG_01508, CTRG_02528, CTRG_03667, CTRG_04389, CTRG_04475, CTRG_04623, CTRG_04795, CTRG_06114 -> Autophagy, and Phagophore assembly site membrane
CTRG_00366, CTRG_00618, CTRG_01042, CTRG_02016, CTRG_01872, CTRG_02455, CTRG_02517, CTRG_02518, CTRG_04117, CTRG_04373, CTRG_04604, CTRG_05577, CTRG_05661, CTRG_05802, CTRG_05899, CTRG_05941, CTRG_05954 -> Microtubule-based movement, and Protein localization to microtubule end
CTRG_00668, CTRG_03667, CTRG_04389, CTRG_04623, CTRG_06114 -> C-terminal protein lipidation
CTRG_00366, CTRG_01042, CTRG_02517, CTRG_02518, CTRG_04117, CTRG_04373, CTRG_05577, CTRG_05802, CTRG_05899, CTRG_05941 -> Microtubule end, and Dynein complex
CTRG_00217, CTRG_00809, CTRG_03436, CTRG_03948, CTRG_04324 -> Atg1/ULK1 kinase complex, and Autophagosome
CTRG_02517, CTRG_02518, CTRG_04373, CTRG_05802, CTRG_05941 -> Dynein complex, and Tubulin/FtsZ-like, C-terminal domain
CTRG_00512, CTRG_01781, CTRG_02360, CTRG_03461, CTRG_03471 -> L-glutamine transmembrane transporter activity
CTRG_00434, CTRG_00445, CTRG_00967, CTRG_01958, CTRG_01159, CTRG_01171, CTRG_01188, CTRG_01577, CTRG_01805, CTRG_02626, CTRG_02674, CTRG_02714, CTRG_02880, CTRG_02965, CTRG_02139, CTRG_03422, CTRG_03456, CTRG_03484, CTRG_03675, CTRG_03710, SEY1, CTRG_04060, CTRG_04062, CTRG_04289, CTRG_04362, CTRG_04382, CTRG_04458, CTRG_04607, CTRG_05263, CTRG_05357, CTRG_05558, CTRG_05876, CTRG_05973, CTRG_06023, CTRG_06111, CTRG_06198 -> Mixed, incl. Endosomal Sorting Complex Required For Transport (ESCRT), and Response to lithium ion
CTRG_00967, CTRG_01958, CTRG_01159, CTRG_01171, CTRG_01188, CTRG_01577, CTRG_01805, CTRG_02626, CTRG_02674, CTRG_02714, CTRG_02880, CTRG_02965, CTRG_02139, CTRG_03422, CTRG_03456, CTRG_03675, CTRG_03710, CTRG_04060, CTRG_04062, CTRG_04289, CTRG_04362, CTRG_04382, CTRG_05263, CTRG_05357, CTRG_05558, CTRG_05973, CTRG_06023, CTRG_06111, CTRG_06198 -> Endosomal Sorting Complex Required For Transport (ESCRT), and Response to lithium ion
CTRG_00967, CTRG_01958, CTRG_01159, CTRG_01171, CTRG_01577, CTRG_02626, CTRG_02674, CTRG_02880, CTRG_02139, CTRG_03456, CTRG_03675, CTRG_04060, CTRG_04062, CTRG_04362, CTRG_04382, CTRG_05263, CTRG_05558, CTRG_05973, CTRG_06023, CTRG_06198 -> ESCRT complex, and Sealing of the nuclear envelope (NE) by ESCRT-III
CTRG_01958, CTRG_01159, CTRG_01171, CTRG_01577, CTRG_02674, CTRG_02880, CTRG_03456, CTRG_04060, CTRG_04062, CTRG_04362, CTRG_05263, CTRG_05558, CTRG_05973, CTRG_06023, CTRG_06198 -> Endosomal Sorting Complex Required For Transport (ESCRT)
CTRG_01958, CTRG_01577, CTRG_02674, CTRG_04062, CTRG_06023 -> ESCRT II complex, and ESCRT I complex
CTRG_02880, CTRG_03456, CTRG_05263, CTRG_05558, CTRG_05973, CTRG_06198 -> Snf7, and Vps4 oligomerisation, C-terminal
CTRG_02965, CTRG_03422, CTRG_03710, CTRG_04289, CTRG_05357 -> Entry into host, and PalH/RIM21
CTRG_00434, CTRG_00445, SEY1, CTRG_04458, CTRG_05876 -> Endoplasmic reticulum tubular network organization, and Endoplasmic reticulum membrane fusion
CTRG_00070, CTRG_00093, CTRG_00345, CTRG_02009, CTRG_02051, CTRG_02114, CTRG_01321, CTRG_01334, CTRG_01371, CTRG_01429, CTRG_01535, CTRG_01870, CTRG_01895, CTRG_02734, CTRG_02745, CTRG_02191, CTRG_02215, CTRG_03079, CTRG_03116, CTRG_03212, CTRG_03213, CTRG_03214, CTRG_03237, CTRG_03284, CTRG_03310, CTRG_03339, CTRG_03359, CTRG_03424, CTRG_03929, CTRG_04152, CTRG_04279, CTRG_04345, CTRG_04429, CTRG_04716, CTRG_04999, CTRG_05044, CTRG_05050, CTRG_05105, CTRG_05145, CTRG_05264, CTRG_05297, CTRG_05300, CTRG_05301, CTRG_05333, SHE3, CTRG_05775, CTRG_06007, CTRG_06220, CTRG_06225, CTRG_06237, CTRG_06238, CTRG_06240, CTRG_06252 -> Mixed, incl. Inositol phosphate metabolism, and Lipid transfer activity
CTRG_00070, CTRG_00093, CTRG_00345, CTRG_02009, CTRG_02114, CTRG_01321, CTRG_01334, CTRG_01371, CTRG_01429, CTRG_01535, CTRG_01870, CTRG_01895, CTRG_02734, CTRG_02745, CTRG_02191, CTRG_02215, CTRG_03079, CTRG_03116, CTRG_03212, CTRG_03213, CTRG_03214, CTRG_03237, CTRG_03284, CTRG_03310, CTRG_03339, CTRG_03359, CTRG_03424, CTRG_03929, CTRG_04279, CTRG_04345, CTRG_04716, CTRG_04999, CTRG_05044, CTRG_05050, CTRG_05105, CTRG_05145, CTRG_05264, CTRG_05297, CTRG_05300, CTRG_05301, CTRG_05333, CTRG_05775, CTRG_06007, CTRG_06237, CTRG_06238, CTRG_06240, CTRG_06252 -> Mixed, incl. Inositol phosphate metabolism, and Lipid transfer activity
CTRG_00070, CTRG_02009, CTRG_01321, CTRG_01371, CTRG_01429, CTRG_01870, CTRG_01895, CTRG_02734, CTRG_02191, CTRG_02215, CTRG_03079, CTRG_03116, CTRG_03237, CTRG_03359, CTRG_03424, CTRG_03929, CTRG_04279, CTRG_04716, CTRG_04999, CTRG_05145, CTRG_05300, CTRG_05333, CTRG_05775, CTRG_06007, CTRG_06238 -> Inositol phosphate metabolism, and PAS complex
CTRG_00070, CTRG_02009, CTRG_01321, CTRG_01371, CTRG_01429, CTRG_01870, CTRG_02734, CTRG_02191, CTRG_03079, CTRG_03116, CTRG_03237, CTRG_03359, CTRG_03424, CTRG_03929, CTRG_04279, CTRG_04999, CTRG_05145, CTRG_05300, CTRG_05775, CTRG_06238 -> Inositol phosphate metabolism, and PAS complex
CTRG_00070, CTRG_02009, CTRG_01321, CTRG_01371, CTRG_02191, CTRG_03116, CTRG_03237, CTRG_03359, CTRG_03424, CTRG_04279, CTRG_04999, CTRG_05145, CTRG_05300, CTRG_05775, CTRG_06238 -> Inositol phosphate metabolism
CTRG_02009, CTRG_02191, CTRG_03116, CTRG_03359, CTRG_04279, CTRG_04999, CTRG_05145, CTRG_05300, CTRG_05775, CTRG_06238 -> Phosphatidylinositol signaling system
CTRG_02191, CTRG_03116, CTRG_03359, CTRG_04279, CTRG_06238 -> Synthesis of PIPs at the ER membrane, and Synthesis of PIPs in the nucleus
CTRG_01429, CTRG_01870, CTRG_02734, CTRG_03079, CTRG_03929 -> PAS complex, and Protein Big1
CTRG_01895, CTRG_02215, CTRG_04716, CTRG_05333, CTRG_06007 -> PI5P Regulates TP53 Acetylation, and GSKIP domain superfamily
CTRG_00093, CTRG_00345, CTRG_02114, CTRG_01334, CTRG_01535, CTRG_02745, CTRG_03212, CTRG_03213, CTRG_03214, CTRG_03284, CTRG_03310, CTRG_03339, CTRG_04345, CTRG_05044, CTRG_05050, CTRG_05105, CTRG_05264, CTRG_05297, CTRG_05301, CTRG_06237, CTRG_06240, CTRG_06252 -> Mixed, incl. Lipid transfer activity, and Endoplasmic reticulum-plasma membrane tethering
CTRG_00093, CTRG_00345, CTRG_02114, CTRG_01334, CTRG_01535, CTRG_02745, CTRG_03212, CTRG_03213, CTRG_03214, CTRG_03284, CTRG_03310, CTRG_03339, CTRG_04345, CTRG_05050, CTRG_05264 -> Lipid transfer activity, and Endoplasmic reticulum-plasma membrane tethering
CTRG_02114, CTRG_03214, CTRG_03310, CTRG_03339, CTRG_05050, CTRG_05264 -> Phosphatidylinositol transfer activity
CTRG_00345, CTRG_01535, CTRG_02745, CTRG_03212, CTRG_03213 -> Sterol transfer activity
CTRG_00618, CTRG_02016, CTRG_01872, CTRG_02455, CTRG_05661, CTRG_05954 -> Kinesin motor domain, conserved site, and Nuclear membrane fusion
CTRG_05044, CTRG_05105, CTRG_05297, CTRG_05301, CTRG_06237, CTRG_06240, CTRG_06252 -> Mixed, incl. Oxysterol-binding protein, and Regulation of cell size
CTRG_02051, CTRG_04152, CTRG_04429, SHE3, CTRG_06220, CTRG_06225 -> Mixed, incl. GATA zinc finger, and Sec7 domain
CTRG_01197, CTRG_03029, CTRG_02187, CTRG_02307, CTRG_03129, CTRG_03225, CTRG_03544, CTRG_04395, CTRG_05310, CTRG_05446, CTRG_06140 -> Mixed, incl. Golgi transport complex, and FCH domain
CTRG_01197, CTRG_02307, CTRG_03129, CTRG_03544, CTRG_04395, CTRG_06140 -> Mixed, incl. FCH domain, and Ubiquitin-protein ligase E3A/B/C-like
CTRG_00103, CTRG_00122, CTRG_00181, CTRG_00182, CTRG_00228, CTRG_00642, CTRG_00791, CTRG_00931, CTRG_00945, CTRG_01045, CTRG_02008, CTRG_01216, CTRG_01378, CTRG_01385, CTRG_01490, CTRG_01575, CTRG_01594, CTRG_01626, CTRG_02650, CTRG_02233, CTRG_02411, CTRG_02425, CTRG_03500, CTRG_03911, CTRG_03957, CTRG_04034, CTRG_03852, CTRG_03863, CTRG_03875, CTRG_04286, CTRG_04291, CTRG_04629, CTRG_04680, CTRG_04686, CTRG_04924, CTRG_05126, CTRG_05282, CTRG_05518, CTRG_05710, CTRG_06138, CTRG_06147, CTRG_06204, CTRG_06234 -> Cellular amino acid biosynthetic process
